Organism: Rattus norvegicus (translated from human by orthology)
Evidence: text mining, prediction, high-throughput screens or automatic expansion of pathway diagrams; not curated as such by hand

Text-mined or predicted regulation:
Fos (Protein c-Fos) regulates transcription of [this gene product] [PAZAR, DoRothEA confidence D; PMID 20139302]
Transcription factors without a cited paper, each regulates transcription of [this gene product]: A0A0G2JXN7 [HOCOMOCO, ReMap, DoRothEA confidence C]; A0A8I5ZMQ8, Hnf4a, Prdm14, Spi1 [PAZAR, ReMap, DoRothEA confidence B]; A0A8I5ZY95, A0A8I6AKC1, A6HB98, A6HC66, A6IHA5, A6JL80, Arnt, Atf2, Atf7, B0BMU5, Batf, Bcl6, Clock, Crem, Ebf1, Fli1, Fosl1, Lyl1, Mafb, Mef2c, Meis1, Nfe2, Nme2, Nr4a1, Pax8, Q6MG87, Relb, Runx1, Runx3, Rxra, Smad1, Sox6, Tcf3, Tcf7, Terf1, Tp63 [ReMap, DoRothEA confidence D]; E2f4, Egr1, Ets1, Foxa1, Foxp1, Tal1 [PAZAR, DoRothEA confidence D]; Mitf [ARACNe-GTEx, PAZAR, ReMap, DoRothEA confidence B]; Tfap2c [JASPAR, PAZAR, DoRothEA confidence C]; Tp53 [RegNetwork, TRED, DoRothEA confidence D]

Target: Dgkg
Identifier: P49620
Protein name: Diacylglycerol kinase gamma